# DNA damage response > nucleotide excision repair (NER) > global genome nucleotide excision repair (GG-NER) > UV-damaged DNA-binding protein (UV-DDB) heterodimer

Organism: Beta vulgaris subsp. vulgaris
Source: MapMan bin assignment (MapMan store resource 534)

DNA damage response > nucleotide excision repair (NER) > global genome nucleotide excision repair (GG-NER) > UV-damaged DNA-binding protein (UV-DDB) heterodimer > ubiquitination complex adapter component DDB1 (2):
bv9_226100_xctz bv8_187500_zong

DNA damage response > nucleotide excision repair (NER) > global genome nucleotide excision repair (GG-NER) > UV-damaged DNA-binding protein (UV-DDB) heterodimer > component DDB2 (1):
bv1_015970_khmk

Identifier: 14.6.1.3
Parent bin: DNA damage response > nucleotide excision repair (NER) > global genome nucleotide excision repair (GG-NER)
Child terms with annotated genes: DNA damage response > nucleotide excision repair (NER) > global genome nucleotide excision repair (GG-NER) > UV-damaged DNA-binding protein (UV-DDB) heterodimer > ubiquitination complex adapter component DDB1 (2); DNA damage response > nucleotide excision repair (NER) > global genome nucleotide excision repair (GG-NER) > UV-damaged DNA-binding protein (UV-DDB) heterodimer > component DDB2 (1)
